# Protein homeostasis > ubiquitin-proteasome system > ubiquitin-fold protein conjugation > ubiquitin conjugation (ubiquitylation) > ubiquitin-ligase E3 activities > RING-domain E3 ligase activities > RING-H2-class ligase activities > ubiquitin protein ligase (RFI2)

Organism: Glycine max
Source: MapMan bin assignment (PLAZA 5.0)

Genes assigned to this bin (4):
- LOC100789014 (E3 ubiquitin-protein ligase RFI2)
- LOC100798107 (E3 ubiquitin-protein ligase RFI2)
- LOC100807331 (E3 ubiquitin-protein ligase RFI2)
- LOC100815923 (E3 ubiquitin-protein ligase RFI2)

Identifier: 19.2.2.1.4.3.3.6
Parent bin: Protein homeostasis > ubiquitin-proteasome system > ubiquitin-fold protein conjugation > ubiquitin conjugation (ubiquitylation) > ubiquitin-ligase E3 activities > RING-domain E3 ligase activities > RING-H2-class ligase activities
